Organism: Homo sapiens
Evidence: text mining, prediction, high-throughput screens or automatic expansion of pathway diagrams; not curated as such by hand

Text-mined or predicted regulation:
- Transcription factors without a cited paper, each regulates transcription of [this gene product]: CEBPA, CTCF, ESR1, FOS, TFAP2C [PAZAR, DoRothEA confidence D]; FOXJ2 [ReMap, DoRothEA confidence D]

Target: PPIL6
Identifier: Q8IXY8
Protein name: Probable inactive peptidyl-prolyl cis-trans isomerase-like 6